One subsystem of Path2Models BMID000000140799, a genome-scale metabolic model of Arabidopsis thaliana: 16 reactions and 67 genes.
The model assigns no subsystems; reactions are grouped by the KEGG pathway of their KEGG reaction, so a group may be only a fragment of its pathway. Arrows are two-way because the pipeline did not curate directions.

- D-xylulose 5-phosphate(2-) <=> D-ribulose 5-phosphate(2-) in the intracellular. D-Ribulose-5-phosphate 3-epimerase (EC 5.1.3.1), encoded by AT1G63290 or AT3G01850 or RPE. KEGG R01529.
- H(+) + D-xylulose 5-phosphate(2-) + ADP <=> ATP + D-Xylulose in the intracellular. ATP:D-xylulose 5-phosphotransferase (EC 2.7.1.17), encoded by XK-2. KEGG R01639.
- D-xylose <=> D-Xylulose in the intracellular. D-xylose aldose-ketose-isomerase (EC 5.3.1.5), encoded by AT5G57655. KEGG R01432.
- H(+) + L-arabinopyranose + NADPH <=> NADP(+) + L-arabinitol in the intracellular. L-Arabitol:NADP+ 1-oxidoreductase (EC 1.1.1.21), encoded by AKR4C10. KEGG R01759.
- H(+) + NADH(2-) + L-arabinopyranose <=> NAD(+) + L-arabinitol in the intracellular. L-Arabitol:NAD+ 1-oxidoreductase (EC 1.1.1.21), encoded by AKR4C10. KEGG R01758.
- H2O + UDP-D-glucose(2-) + 2 NAD(+) <=> 3 H(+) + 2 NADH(2-) + UDP-alpha-D-glucuronate(3-) in the intracellular. UDP-glucose:NAD+ 6-oxidoreductase (EC 1.1.1.22), encoded by UGD1 or AT3G01010 or UGD2 or UGD3 or UDG4. KEGG R00286.
- H(+) + diphosphate(3-) + UDP-alpha-D-glucuronate(3-) <=> H(+) + 1-phosphonato-alpha-D-glucuronate(3-) + UTP (3-) in the intracellular. UTP:1-phospho-alpha-D-glucuronate uridylyltransferase (EC 2.7.7.44, 2.7.7.64), encoded by USP. KEGG R01381.
- H(+) + 1-phosphonato-alpha-D-glucuronate(3-) + ADP <=> D-glucopyranuronate + ATP in the intracellular. ATP:D-glucuronate 1-phosphotransferase (EC 2.7.1.43), encoded by GLCAK or AT5G14470. KEGG R01476.
- H(+) + diphosphate(3-) + UDP-D-glucose(2-) <=> H(+) + UTP (3-) + alpha-D-glucose 1-phosphate(2-) in the intracellular. UTP:alpha-D-glucose-1-phosphate uridylyltransferase (EC 2.7.7.9), encoded by UGP1 or UGP2. KEGG R00289.
- H(+) + D-xylose + NADPH <=> NADP(+) + xylitol in the intracellular. xylitol:NADP+ oxidoreductase (EC 1.1.1.21, 1.1.1.307), encoded by AKR4C10. KEGG R01431.
- H2O + NADP(+) + 2,5-dioxopentanoate <=> 2 H(+) + 2-oxoglutarate + NADPH in the intracellular. 2,5-dioxopentanoate:NADP+ 5-oxidoreductase (EC 1.2.1.-, 1.2.1.26, 1.2.1.3), encoded by ALDH2B7 or ALDH3H1 or ALDH2B4 or ALDH3I1 or ALDH3F1. KEGG R00264.
- H2O + a pectin <=> methanol + Pectate in the intracellular. Pectin pectylhydrolase (EC 3.1.1.11), encoded by AT1G11590 or PME2 or PPME1 or PE11 or AT2G45220 or VGDH1 or PME31 or AT3G43270 or AT4G03930 or PME44 or AT5G04970 or AT5G19730 or AT5G49180. KEGG R02362, R06250.
- H2O + Pectate <=> alpha-D-galacturonate + Pectate in the intracellular. Poly(1,4-alpha-D-galacturonate) galacturonohydrolase (EC 3.2.1.15, 3.2.1.67), encoded by AT3G15720 or ADPG1 or AT3G59850 or AT5G14650 or AT5G17200 or PGA4 or AT3G07850. KEGG R01982, R04320.
- H2O + Pectate <=> alpha-D,alpha-D-digalacturonate + Pectate in the intracellular. Poly(1,4-alpha-D-galacturonate) glycanohydrolase (EC 3.2.1.15), encoded by AT3G15720 or ADPG1 or AT3G59850 or AT5G14650 or AT5G17200. KEGG R02360, R06239.
- H2O + alpha-D,alpha-D-digalacturonate <=> 2 alpha-D-galacturonate in the intracellular. R07413 (EC 3.2.1.67), encoded by PGA4 or AT3G07850. KEGG R07413.
- 4-(4-deoxy-alpha-D-gluc-4-enuronosyl)-D-galacturonate + Pectate <=> Pectate in the intracellular. (1->4)-alpha-D-galacturonan reducing-end-disaccharide-lyase (EC 4.2.2.2, 4.2.2.9), encoded by AT1G04680 or AT1G11920 or AT59 or AT1G30350 or AT1G67750 or AT2G02720 or AT3G01270 or AT3G07010 or AT3G09540 or AT3G24230 or AT3G24670 or AT3G27400 or AT3G53190 or PMR6 or AT3G55140 or AT4G13210 or AT4G13710 or RHS14 or AT4G22090 or AT4G24780 or AT5G04310 or AT5G09280 or AT5G15110 or AT5G48900 or AT5G55720 or AT5G63180. KEGG R02361.

Genes: AT1G63290, AT3G01850, RPE, AT3G15720, ADPG1, AT3G59850, AT5G14650, AT5G17200, PGA4, AT3G07850, XK-2, AT5G57655, AKR4C10, UGP1, UGP2, UGD1, AT3G01010, UGD2, UGD3, UDG4, GLCAK, AT5G14470, USP, AT1G11590, PME2, PPME1, PE11, AT2G45220, VGDH1, PME31, AT3G43270, AT4G03930, PME44, AT5G04970, AT5G19730, AT5G49180, AT1G04680, AT1G11920, AT59, AT1G30350, AT1G67750, AT2G02720, AT3G01270, AT3G07010, AT3G09540, AT3G24230, AT3G24670, AT3G27400, AT3G53190, PMR6, AT3G55140, AT4G13210, AT4G13710, RHS14, AT4G22090, AT4G24780, AT5G04310, AT5G09280, AT5G15110, AT5G48900, AT5G55720, AT5G63180, ALDH2B7, ALDH3H1, ALDH2B4, ALDH3I1, ALDH3F1

Subsystem: Pentose and glucuronate interconversions